Organism: Arabidopsis thaliana
Source: MapMan bin assignment (MapMan store resource 532)

Endoribonuclease component (1):
DCL1

Component (1):
- HYL1 (dsRNA-binding domain-like superfamily protein)

Component SERRATE (1):
SE

Component TOUGH (1):
TGH

MapMan bin: RNA processing > mRNA silencing > miRNA pathway > miRNA biogenesis > DCL1-HYL1 miRNA biogenesis complex
Identifier: 16.5.2.1.1
Parent bin: RNA processing > mRNA silencing > miRNA pathway > miRNA biogenesis
Child terms with annotated genes: RNA processing > mRNA silencing > miRNA pathway > miRNA biogenesis > DCL1-HYL1 miRNA biogenesis complex > endoribonuclease component DCL1 (1); RNA processing > mRNA silencing > miRNA pathway > miRNA biogenesis > DCL1-HYL1 miRNA biogenesis complex > component HYL1 (1); RNA processing > mRNA silencing > miRNA pathway > miRNA biogenesis > DCL1-HYL1 miRNA biogenesis complex > component SERRATE (1); RNA processing > mRNA silencing > miRNA pathway > miRNA biogenesis > DCL1-HYL1 miRNA biogenesis complex > component TOUGH (1)
